Organism: Legionella tucsonensis. Proteins placed by automatic annotation (unreviewed entries).

Sub-pathway: 5-phospho-alpha-D-ribose 1-diphosphate from D-ribose 5-phosphate (route I)
Step 1 of 1: ribose-phosphate diphosphokinase (EC 2.7.6.1). Genes: prs (Ltuc_2694, A0A0W0ZQA5)
  D-ribose 5-phosphate + ATP = 5-phospho-alpha-D-ribose 1-diphosphate + AMP + H(+) [RHEA:15609]

Not placed at a step:
Member: phosphopentomutase (EC 5.4.2.7). Genes: deoB (Ltuc_2137, A0A0W0ZYW2)
  2-deoxy-alpha-D-ribose 1-phosphate = 2-deoxy-D-ribose 5-phosphate [RHEA:27658]
  alpha-D-ribose 1-phosphate = D-ribose 5-phosphate [RHEA:18793]

Pathway: 5-phospho-alpha-D-ribose 1-diphosphate biosynthesis (metabolic intermediate biosynthesis) in Legionella tucsonensis.
